Organism: Chlorobaculum thiosulfatiphilum. Proteins placed by automatic annotation (unreviewed entries).

Sub-pathway: (R)-pantoate from 3-methyl-2-oxobutanoate
Step 1 of 2: 3-methyl-2-oxobutanoate hydroxymethyltransferase (EC 2.1.2.11). Genes: panB (FGF66_11545, A0A5C4S0N1)
  (6R)-5,10-methylene-5,6,7,8-tetrahydrofolate + 3-methyl-2-oxobutanoate + H2O = 2-dehydropantoate + (6S)-5,6,7,8-tetrahydrofolate [RHEA:11824]

Sub-pathway: beta-alanine from L-aspartate
Step 1 of 1: aspartate 1-decarboxylase (EC 4.1.1.11). Genes: panD (FGF66_05870, A0A5C4S829)
  L-aspartate + H(+) = beta-alanine + CO2 [RHEA:19497]

Sub-pathway: (R)-pantothenate from (R)-pantoate and beta-alanine
Step 1 of 1: pantoate--beta-alanine ligase (AMP-forming) (EC 6.3.2.1). Genes: panC (FGF66_03255, A0A5C4SAB6)
  (R)-pantoate + beta-alanine + ATP = (R)-pantothenate + AMP + diphosphate + H(+) [RHEA:10912]

Pathway: (R)-pantothenate biosynthesis (cofactor biosynthesis) in Chlorobaculum thiosulfatiphilum.
